# RNA processing > RNA 3'-end processing > mRNA polyadenylation > Cleavage and Polyadenylation Specificity Factor (CPSF) complex > nuclease component CPSF73-I

Organism: Arabidopsis thaliana
Source: MapMan bin assignment (PLAZA 5.0)

Genes assigned to this bin (1):
- CPSF73-I (cleavage and polyadenylation specificity factor 73-I)

Identifier: 16.3.1.2.3
Parent bin: RNA processing > RNA 3'-end processing > mRNA polyadenylation > Cleavage and Polyadenylation Specificity Factor (CPSF) complex
